Organism: Luteimonas deserti. Proteins placed by automatic annotation (unreviewed entries).

Sub-pathway: phosphatidylethanolamine from CDP-diacylglycerol
Step 2 of 2: phosphatidylserine decarboxylase (EC 4.1.1.65). Genes: psd (H0E82_13855, A0A7Z0U104)
  a 1,2-diacyl-sn-glycero-3-phospho-L-serine + H(+) = a 1,2-diacyl-sn-glycero-3-phosphoethanolamine + CO2 [RHEA:20828]

Pathway: phosphatidylethanolamine biosynthesis (phospholipid metabolism) in Luteimonas deserti.
